EMBL GEMs Dysgonomonas gadei ATCC BAA 286: PHAs Metabolism
Organism: Dysgonomonas gadei ATCC BAA 286
10 reactions and 1 gene.
The model file names no subsystems; reactions are grouped by the subsystem or pathway that their identifiers have in BiGG, VMH, KEGG or MetaCyc, so a group may be only a fragment of its pathway.

- (R)-3-Hydroxydecanoyl-[acyl-carrier protein] + Coenzyme A ⇌ Acyl carrier protein + (R)-Hydroxydecanoyl-CoA in the cytosol. 3 Hydroxyacyl ACPCoA Transacylase, no gene assigned.
- (R)-3-Hydroxydodecanoyl-[acyl-carrier protein] + Coenzyme A ⇌ Acyl carrier protein + (R)-3-Hydroxydodecanoyl-CoA in the cytosol. 3 Hydroxyacyl ACPCoA Transacylase, no gene assigned.
- (R)-3-Hydroxytetradecanoyl-[acyl-carrier protein] + Coenzyme A ⇌ Acyl carrier protein + (R)-3-hydroxytetradecanoyl-coa in the cytosol. 3 Hydroxyacyl ACPCoA Transacylase, no gene assigned.
- (R)-3-Hydroxyhexanoyl-[acyl-carrier protein] + Coenzyme A ⇌ Acyl carrier protein + (R)-Hydroxyhexanoyl-CoA in the cytosol. 3 Hydroxyacyl ACPCoA Transacylase, no gene assigned.
- (R)-3-Hydroxyoctanoyl-[acyl-carrier protein] + Coenzyme A ⇌ Acyl carrier protein + (R)-Hydroxyoctanoyl-CoA in the cytosol. 3 Hydroxyacyl ACPCoA Transacylase, no gene assigned.
- 3-Oxooctanoyl-CoA + H+ + Nicotinamide adenine dinucleotide phosphate - reduced ⇌ Nicotinamide adenine dinucleotide phosphate + (R)-Hydroxyoctanoyl-CoA in the cytosol. 3R  3 Hydroxyacyl CoANADP oxidoreductase (EC 1.1.1.36), encoded by WP_006801510.1.
- 3-Oxohexanoyl-CoA + H+ + Nicotinamide adenine dinucleotide phosphate - reduced ⇌ Nicotinamide adenine dinucleotide phosphate + (R)-Hydroxyhexanoyl-CoA in the cytosol. 3R  3 Hydroxyacyl CoANADP oxidoreductase (EC 1.1.1.36), encoded by WP_006801510.1.
- 3-Oxotetradecanoyl-CoA + H+ + Nicotinamide adenine dinucleotide phosphate - reduced ⇌ Nicotinamide adenine dinucleotide phosphate + (R)-3-hydroxytetradecanoyl-coa in the cytosol. 3R  3 Hydroxyacyl CoANADP oxidoreductase (EC 1.1.1.36), encoded by WP_006801510.1.
- 3-Oxododecanoyl-CoA + H+ + Nicotinamide adenine dinucleotide phosphate - reduced ⇌ Nicotinamide adenine dinucleotide phosphate + (R)-3-Hydroxydodecanoyl-CoA in the cytosol. R  Hydroxyacyl CoANADP oxidoreductase, encoded by WP_006801510.1.
- 3-Oxodecanoyl-CoA + H+ + Nicotinamide adenine dinucleotide phosphate - reduced ⇌ Nicotinamide adenine dinucleotide phosphate + (R)-Hydroxydecanoyl-CoA in the cytosol. 3R  3 Hydroxyacyl CoANADP oxidoreductase (EC 1.1.1.36), encoded by WP_006801510.1.